One subsystem of EMBL GEMs Streptomyces griseochromogenes ATCC 14511, a genome-scale metabolic model of Streptomyces griseochromogenes ATCC 14511: 3 reactions and 8 genes.
The model file names no subsystems; reactions are grouped by the subsystem or pathway that their identifiers have in BiGG, VMH, KEGG or MetaCyc, so a group may be only a fragment of its pathway.

1. Acyl-CoA dehydrogenase (butanoyl-CoA), EC 1.3.99.2
   Crotonoyl-CoA + H+ + NADH => Butanoyl-CoA + NAD+  (cytosol)
   Genes: WP_067304415.1 or WP_067312828.1 or WP_067315214.1 or WP_067318395.1

2. Acyl-CoA dehydrogenase (hexanoyl-CoA), EC 1.3.1.44
   H+ + Trans-Hex-2-enoyl-CoA + NADH => Hexanoyl-CoA (n-C6:0CoA) + NAD+  (cytosol)
   Genes: WP_067312828.1 or WP_067315214.1

3. Fatty acid  CoA ligase  tetradecanoate
   ATP + CoA + Tetradecanoate (n-C14:0) => AMP + Diphosphate + Tetradecanoyl-CoA (n-C14:0CoA)  (cytosol)
   Genes: WP_067303026.1 or WP_067306519.1 or WP_067318119.1 or WP_079147017.1

Subsystem: Fatty Acid Degradation